Organism: Oryza sativa Japonica Group
Source: MapMan bin assignment (MapMan store resource 541)

P24 GPI-anchor complex (9):
LOC4330850 LOC4332955 LOC4334079 LOC4340456 LOC4344005 LOC4346143 LOC4347237 LOC4347521 LOC9270833

Membrane (2):
- LOC4340041 (protein cornichon homolog 4)
- LOC4352293 (protein cornichon homolog 2-like)

MapMan bin: Vesicle trafficking > anterograde trafficking > protein cargo receptor activities
Identifier: 22.1.2
Parent bin: Vesicle trafficking > anterograde trafficking
Child terms with annotated genes: Vesicle trafficking > anterograde trafficking > protein cargo receptor activities > P24 GPI-anchor protein cargo receptor complex (9); Vesicle trafficking > anterograde trafficking > protein cargo receptor activities > membrane protein cargo receptor (CNIH) (2)
